Lipoprotein biosynthesis (N-acyl transfer) in Tepidicaulis marinus

Class: Protein modification. Proteins placed by automatic annotation (unreviewed entries).

Member: apolipoprotein N-acyltransferase (EC 2.3.1.269). Genes: lnt (M2A_0305, A0A081B6Y8)
  N-terminal S-1,2-diacyl-sn-glyceryl-L-cysteinyl-[lipoprotein] + a glycerophospholipid = N-acyl-S-1,2-diacyl-sn-glyceryl-L-cysteinyl-[lipoprotein] + a 2-acyl-sn-glycero-3-phospholipid + H(+) [RHEA:48228]
